L-cysteine biosynthesis in Anaerotruncus colihominis

Class: Amino-acid biosynthesis. Proteins placed by automatic annotation (unreviewed entries).

Sub-pathway: L-cysteine from L-serine
Step 1 of 2: serine O-acetyltransferase (EC 2.3.1.30). Genes: B5F11_16210 (A0A1Y4MJZ2), cysE (D0435_13630, A0A845QNP2)
  L-serine + acetyl-CoA = O-acetyl-L-serine + CoA [RHEA:24560]
Step 2 of 2: cysteine synthase (EC 2.5.1.47). Genes: B5F11_15225 (A0A174M2S3), cysK (D0435_02825, A0A845QGR2), cysK (D0435_03560, A0A845QI26), cysK (D0435_04195, A0A845QID0)
  O-acetyl-L-serine + hydrogen sulfide = L-cysteine + acetate [RHEA:14829]

Not placed at a step:
Other members. Genes: B5F11_16300 (A0A1Y4MY19)
